Pathway: Glycine, serine and threonine metabolism - Oxalobacter aliiformigenes
KEGG pathway oal00260
Organism: Oxalobacter aliiformigenes (Prokaryotes > Bacteria > Betaproteobacteria > Oxalobacter)
Genes are placed on KEGG's reference pathway by orthology. The organism may not use every step.
Class: Metabolism > Amino acid metabolism

## Threonine biosynthesis, aspartate => homoserine => threonine (module M00018, complete in this genome)
(1) L-Aspartate => 4-Phospho-L-aspartate. ATP + L-Aspartate <=> ADP + 4-Phospho-L-aspartate (R00480, EC 2.7.2.4). Catalysed by aspartate kinase: NB647_09355.
(2) 4-Phospho-L-aspartate => L-Aspartate 4-semialdehyde. L-Aspartate 4-semialdehyde + Orthophosphate + NADP+ <=> 4-Phospho-L-aspartate + NADPH + H+ (R02291, EC 1.2.1.11). Catalysed by aspartate-semialdehyde dehydrogenase: asd (NB647_03275).
(3) L-Aspartate 4-semialdehyde <=> L-Homoserine. L-Homoserine + NAD+ <=> L-Aspartate 4-semialdehyde + NADH + H+ (R01773, EC 1.1.1.3). Catalysed by homoserine dehydrogenase: NB647_07775. Alternatively: L-Homoserine + NADP+ <=> L-Aspartate 4-semialdehyde + NADPH + H+ (R01775, EC 1.1.1.3). Catalysed by homoserine dehydrogenase: NB647_07775.
(4) L-Homoserine => O-Phospho-L-homoserine. ATP + L-Homoserine <=> ADP + O-Phospho-L-homoserine (R01771, EC 2.7.1.39). Catalysed by homoserine kinase type II: NB647_01055.
(5) O-Phospho-L-homoserine => L-Threonine. O-Phospho-L-homoserine + H2O <=> L-Threonine + Orthophosphate (R01466, EC 4.2.3.1). Catalysed by threonine synthase: thrC (NB647_07905).

## Serine biosynthesis, glycerate-3P => serine (module M00020, partly present)
(1) 3-Phospho-D-glycerate <=> 3-Phosphonooxypyruvate. 3-Phospho-D-glycerate + NAD+ <=> 3-Phosphonooxypyruvate + NADH + H+ (R01513, EC 1.1.1.95). Catalysed by D-3-phosphoglycerate dehydrogenase / 2-oxoglutarate reductase: NB647_07880.
(2) 3-Phosphonooxypyruvate <=> O-Phospho-L-serine. O-Phospho-L-serine + 2-Oxoglutarate <=> 3-Phosphonooxypyruvate + L-Glutamate (R04173, EC 2.6.1.52). Catalysed by phosphoserine aminotransferase: serC (NB647_09635).
(3) O-Phospho-L-serine => L-Serine. Reaction R00582. No gene is listed for this step.

## Further reactions
  Glycine <=> L-Serine. 5,10-Methylenetetrahydrofolate + Glycine + H2O <=> Tetrahydrofolate + L-Serine (R00945, EC 2.1.2.1). Catalysed by glycine hydroxymethyltransferase: NB647_01325.
  L-Serine => Pyruvate. L-Serine <=> Pyruvate + Ammonia (R00220, EC 4.3.1.17, 4.3.1.19). Catalysed by L-serine dehydratase: sdaAB (NB647_07275), sdaAA (NB647_07280); threonine dehydratase: ilvA (NB647_00305).
  Dihydrolipoylprotein => Lipoylprotein. Dihydrolipoylprotein + NAD+ <=> Lipoylprotein + NADH + H+ (R03815, EC 1.8.1.4). Catalysed by dihydrolipoyl dehydrogenase: lpdA (NB647_02070), lpdA (NB647_04400).
  Glycine <=> Glyoxylate. Glycine + 2-Oxoglutarate <=> Glyoxylate + L-Glutamate (R00372, EC 2.6.1.44). Catalysed by alanine-glyoxylate transaminase / serine-glyoxylate transaminase / serine-pyruvate transaminase: NB647_00815, NB647_02445.
  L-Threonine => 2-Oxobutanoate. L-Threonine <=> 2-Oxobutanoate + Ammonia (R00996, EC 4.3.1.19). Catalysed by threonine dehydratase: ilvA.
  L-Serine <=> Hydroxypyruvate. L-Serine + Pyruvate <=> Hydroxypyruvate + L-Alanine (R00585, EC 2.6.1.51). Catalysed by alanine-glyoxylate transaminase / serine-glyoxylate transaminase / serine-pyruvate transaminase: NB647_00815, NB647_02445.
  L-Serine <=> Glycine. L-Serine + Glyoxylate <=> Hydroxypyruvate + Glycine (R00588, EC 2.6.1.45). Catalysed by alanine-glyoxylate transaminase / serine-glyoxylate transaminase / serine-pyruvate transaminase: NB647_00815, NB647_02445.
  L-Serine => Phosphatidylserine. CDP-diacylglycerol + L-Serine <=> CMP + Phosphatidylserine (R01800, EC 2.7.8.8). Catalysed by CDP-diacylglycerol---serine O-phosphatidyltransferase: pssA (NB647_09480).
  L-Serine => L-Tryptophan. L-Serine + Indoleglycerol phosphate <=> L-Tryptophan + D-Glyceraldehyde 3-phosphate + H2O (R02722, EC 4.2.1.20). Catalysed by tryptophan synthase alpha chain: trpA (NB647_03300); tryptophan synthase beta chain: trpB (NB647_01655).
  D-Glycerate <=> Hydroxypyruvate. D-Glycerate + NAD+ <=> Hydroxypyruvate + NADH + H+ (R01388, EC 1.1.1.81). Catalysed by glyoxylate/hydroxypyruvate reductase: NB647_02010.
  D-Glycerate <=> Hydroxypyruvate. D-Glycerate + NADP+ <=> Hydroxypyruvate + NADPH + H+ (R01392, EC 1.1.1.79, 1.1.1.81). Catalysed by glyoxylate/hydroxypyruvate reductase: NB647_02010.
  D-Glycerate => 2-Phospho-D-glycerate. D-Glycerate + ATP <=> 2-Phospho-D-glycerate + ADP (R08572, EC 2.7.1.165). Catalysed by glycerate 2-kinase: NB647_01435.
  2-Phospho-D-glycerate <=> 3-Phospho-D-glycerate (R01518, EC 5.4.2.11). Catalysed by 2,3-bisphosphoglycerate-dependent phosphoglycerate mutase: gpmA (NB647_01690); 2,3-bisphosphoglycerate-dependent phosphoglycerate mutase: NB647_02840.

## Modules complete in this genome
  Threonine biosynthesis, aspartate => homoserine => threonine (M00018)
